L-isoleucine biosynthesis in Streptomyces globosus

Class: Amino-acid biosynthesis. Proteins placed by automatic annotation (unreviewed entries).

Sub-pathway: 2-oxobutanoate from pyruvate
Step 1 of 3: (R)-citramalate synthase (EC 2.3.3.21). Genes: C0216_06430 (A0A344TWW5)
  pyruvate + acetyl-CoA + H2O = (3R)-citramalate + CoA + H(+) [RHEA:19045]

Sub-pathway: L-isoleucine from 2-oxobutanoate
Step 1 of 4: acetolactate synthase (EC 2.2.1.6). Genes: C0216_06340 (A0A344TWU8), C0216_06345 (A0A344TWU9)
  2 pyruvate + H(+) = (2S)-2-acetolactate + CO2 [RHEA:25249]
Step 2 of 4: ketol-acid reductoisomerase (NADP(+)) (EC 1.1.1.86); ketol-acid reductoisomerase [NAD(P)(+)] (EC 1.1.1.383). Genes: ilvC (C0216_06350, A0A344TWV0)
  (2R)-2,3-dihydroxy-3-methylbutanoate + NADP(+) = (2S)-2-acetolactate + NADPH + H(+) [RHEA:22068]
  (2R,3R)-2,3-dihydroxy-3-methylpentanoate + NADP(+) = (S)-2-ethyl-2-hydroxy-3-oxobutanoate + NADPH + H(+) [RHEA:13493]
Step 3 of 4: dihydroxy-acid dehydratase (EC 4.2.1.9). Genes: ilvD (C0216_02025, A0A344TUQ8)
  (2R)-2,3-dihydroxy-3-methylbutanoate = 3-methyl-2-oxobutanoate + H2O [RHEA:24809]
  (2R,3R)-2,3-dihydroxy-3-methylpentanoate = (S)-3-methyl-2-oxopentanoate + H2O [RHEA:27694]
Step 4 of 4: branched-chain-amino-acid transaminase (EC 2.6.1.42). Genes: C0216_06400 (A0A344TWV9)
  L-leucine + 2-oxoglutarate = 4-methyl-2-oxopentanoate + L-glutamate [RHEA:18321]
  L-isoleucine + 2-oxoglutarate = (S)-3-methyl-2-oxopentanoate + L-glutamate [RHEA:24801]
  L-valine + 2-oxoglutarate = 3-methyl-2-oxobutanoate + L-glutamate [RHEA:24813]

Not placed at a step:
Other members. Genes: C0216_03930 (A0A344TVN3)
